One subsystem of Roseitalea-porphyridii (paromita98/RECONSTRUCTION-OF-GENOME-SCALE-METABOLIC-MODEL), a genome-scale metabolic model of Roseitalea porphyridii: 7 reactions and 4 genes.

reaction | equation | compartment | EC | gene rule | PMID
(2S,3R)-3-hydroxybutane-1,2,3-tricarboxylate pyruvate-lyase (succinate-forming) | Methylisocitrate <=> Pyruvate + Succinate | cytosol | 4.1.3.30 | - | -
methyisocitrate lyase, mitochondrial | 2-Methylcitrate <=> Pyruvate + Succinate | cytosol | 4.1.3.30 | - | -
Propanoate:CoA ligase (AMP-forming) | ATP + CoA + Propionate => PPi + H+ + AMP + Propionyl-CoA | cytosol | 6.2.1.17 | NZ_CP036532_1_2948492_2946648 or NZ_CP036532_1_3355123_3353513 or NZ_CP036532_1_3465221_3463275 | -
propanoyl-CoA:oxaloacetate C-propanoyltransferase (thioester-hydrolysing, 1-carboxyethyl-forming) | H2O + Oxaloacetate + Propionyl-CoA => H+ + CoA + 2-Methylcitrate | cytosol | 2.3.3.5, 4.1.3.31 | - | -
ATP:propanoate adenylyltransferase | ATP + Propionate => PPi + Propionyladenylate | cytosol | 6.2.1.17 | NZ_CP036532_1_2948492_2946648 or NZ_CP036532_1_3355123_3353513 or NZ_CP036532_1_3465221_3463275 | -
Propionyladenylate:CoA propionyltransferase | CoA + Propionyladenylate => H+ + AMP + Propionyl-CoA | cytosol | 6.2.1.17 | NZ_CP036532_1_2948492_2946648 or NZ_CP036532_1_3355123_3353513 or NZ_CP036532_1_3465221_3463275 | -
(2S,3R)-3-Hydroxybutane-1,2,3-tricarboxylate hydro-lyase | Methylisocitrate <=> H2O + cis-2-Methylaconitate | cytosol | 4.2.1.99 | NZ_CP036532_1_3436091_3433416 | -

Genes: NZ_CP036532_1_2948492_2946648, NZ_CP036532_1_3355123_3353513, NZ_CP036532_1_3465221_3463275, NZ_CP036532_1_3436091_3433416

Subsystem: 2-methylcitrate cycle II